NAD(+) biosynthesis in Methylobacterium durans

Class: Cofactor biosynthesis. Proteins placed by automatic annotation (unreviewed entries).

Sub-pathway: nicotinate D-ribonucleotide from nicotinate
Step 1 of 1: nicotinate phosphoribosyltransferase (EC 6.3.4.21). Genes: pncB (DK389_00435, A0A2U8W0Y5)
  5-phospho-alpha-D-ribose 1-diphosphate + nicotinate + ATP + H2O = nicotinate beta-D-ribonucleotide + ADP + phosphate + diphosphate [RHEA:36163]

Sub-pathway: nicotinate D-ribonucleotide from quinolinate
Step 1 of 1: nicotinate-nucleotide diphosphorylase (carboxylating) (EC 2.4.2.19). Genes: DK389_01890 (A0A2U8W0F7)
  nicotinate beta-D-ribonucleotide + CO2 + diphosphate = quinolinate + 5-phospho-alpha-D-ribose 1-diphosphate + 2 H(+) [RHEA:12733]

Sub-pathway: deamido-NAD(+) from nicotinate D-ribonucleotide
Step 1 of 1: nicotinate-nucleotide adenylyltransferase (EC 2.7.7.18). Genes: nadD (DK389_18340, A0A2U8WF34)
  nicotinate beta-D-ribonucleotide + ATP + H(+) = deamido-NAD(+) + diphosphate [RHEA:22860]

Sub-pathway: NAD(+) from deamido-NAD(+) (L-Gln route)
Step 1 of 1: NAD(+) synthase (glutamine-hydrolyzing) (EC 6.3.5.1). Genes: nadE (DK389_29890, A0A2U8WCY2)
  deamido-NAD(+) + L-glutamine + ATP + H2O = L-glutamate + AMP + diphosphate + NAD(+) + H(+) [RHEA:24384]
